A KEGG organism pathway
Organism: Loxodonta africana (African savanna elephant) (Eukaryotes > Animals > Mammals > Proboscidea)
Genes are placed on KEGG's reference pathway by orthology. The organism may not use every step.

## Interactions and regulation (reference wiring, genes placed by orthology)
Key: -> activation, -| inhibition, => induced expression, =| repressed expression, --- binding, -+- dissociation, ..> indirect effect, -/- lost interaction, ... state change.
EGF -> EGFR; the complex of ERBB2 + EGFR; the complex of EGFR + ERBB3
the complex of ERBB2 + EGFR -> JAK1/JAK2; SRC; GAB1; PLCG1/PLCG2; SHC1/SHC3/SHC4
SRC -> STAT3 (phosphorylation)
JAK1/JAK2 -> STAT3 (phosphorylation)
STAT3 --- STAT3
GAB1 -> PIK3CA group (PIK3CA, PIK3CB, PIK3CD, PIK3R1, PIK3R2, PIK3R3)
PIK3CA group -> Phosphatidylinositol-3,4,5-trisphosphate
Phosphatidylinositol-3,4,5-trisphosphate -> AKT3/AKT1/AKT2
AKT3/AKT1/AKT2 -> MTOR (phosphorylation)
AKT3/AKT1/AKT2 -| BAD; GSK3B; FOXO3 (phosphorylation)
FOXO3 => BCL2L11
MTOR -> RPS6KB1/RPS6KB2 (phosphorylation)
MTOR -| EIF4EBP1 (phosphorylation)
RPS6KB1/RPS6KB2 -> RPS6
EIF4EBP1 -| EIF4E/EIF4E1B/EIF4E2
SHC1/SHC3/SHC4 -> GRB2
GRB2 -> SOS2/SOS1
SOS2/SOS1 -> KRAS/NRAS
KRAS/NRAS -> BRAF/RAF1/ARAF
BRAF/RAF1/ARAF -> MAP2K1/MAP2K2 (phosphorylation)
MAP2K1/MAP2K2 -> MAPK3/MAPK1 (phosphorylation)
MAPK3/MAPK1 -| BCL2L11 (phosphorylation)
BCL2L11 -> BAX
BCL2L11 -| BCL2L1; BCL2
BCL2L1 -| BAX
BCL2 -| BAX
PLCG1/PLCG2 -> Diacylglycerol
Diacylglycerol -> PRKCA/PRKCB/PRKCG
PRKCA/PRKCB/PRKCG -> BRAF/RAF1/ARAF (indirect effect)
EGFR -> JAK1/JAK2; SRC; GAB1; PLCG1/PLCG2; SHC1/SHC3/SHC4
the complex of EGFR + ERBB3 -> JAK1/JAK2; SRC; GAB1; PLCG1/PLCG2; SHC1/SHC3/SHC4
TGFA -> EGFR; the complex of ERBB2 + EGFR; the complex of EGFR + ERBB3
Gefitinib (JP19/USAN/INN) -| EGFR (missing interaction)
Erlotinib (INN) -| EGFR (missing interaction)
NRG1/NRG2 -> the complex of EGFR + ERBB3; the complex of ERBB3 + ERBB2
the complex of ERBB3 + ERBB2 -> JAK1/JAK2; SRC; GAB1; PLCG1/PLCG2; SHC1/SHC3/SHC4
PTEN -| Phosphatidylinositol-3,4,5-trisphosphate (missing interaction)
HGF -> the complex of MET + ERBB3; MET
MET -> ERBB3 (phosphorylation)
MET -> JAK1/JAK2; SRC; GAB1; PLCG1/PLCG2; SHC1/SHC3/SHC4
the complex of MET + ERBB3 -> JAK1/JAK2; SRC; GAB1; PLCG1/PLCG2; SHC1/SHC3/SHC4
IGF1 -> IGF1R
IGF1R -> JAK1/JAK2; SRC; GAB1; PLCG1/PLCG2; SHC1/SHC3/SHC4
VEGFA -> KDR
KDR -> JAK1/JAK2; SRC; GAB1; PLCG1/PLCG2; SHC1/SHC3/SHC4
PDGFB/PDGFD/PDGFC -> PDGFRA/PDGFRB
PDGFRA/PDGFRB -> JAK1/JAK2; SRC; GAB1; PLCG1/PLCG2; SHC1/SHC3/SHC4
NF1 -| KRAS/NRAS (missing interaction)
FGF2 -> FGFR2/FGFR3
FGFR2/FGFR3 -> JAK1/JAK2; SRC; GAB1; PLCG1/PLCG2; SHC1/SHC3/SHC4
GAS6 -> AXL
AXL -> JAK1/JAK2; SRC; GAB1; PLCG1/PLCG2; SHC1/SHC3/SHC4
IL6 -> IL6R
IL6R -> JAK1/JAK2; SRC; GAB1; PLCG1/PLCG2; SHC1/SHC3/SHC4

## Genes
PIK3CA (100657948): phosphatidylinositol 4,5-bisphosphate 3-kinase catalytic subunit alpha isoform [K00922; EC 2.7.1.153]
PIK3CB (100658340): phosphatidylinositol 4,5-bisphosphate 3-kinase catalytic subunit beta isoform isoform X1 [K00922; EC 2.7.1.153]
PIK3CD (100666266): phosphatidylinositol 4,5-bisphosphate 3-kinase catalytic subunit delta isoform [K00922; EC 2.7.1.153]
PTEN (100660561): phosphatidylinositol 3,4,5-trisphosphate 3-phosphatase and dual-specificity protein phosphatase PTEN isoform X1 [K01110; EC 3.1.3.16, 3.1.3.48, 3.1.3.67]
PLCG1 (100677739): 1-phosphatidylinositol 4,5-bisphosphate phosphodiesterase gamma-1 isoform X1 [K01116; EC 3.1.4.11]
BAD (100668387): bcl2-associated agonist of cell death [K02158]
BAX (100673560): apoptosis regulator BAX [K02159]
BCL2 (100675268): apoptosis regulator Bcl-2 [K02161]
PIK3R1 (100653731): phosphatidylinositol 3-kinase regulatory subunit alpha isoform X1 [K02649]
PIK3R2 (100665045): phosphatidylinositol 3-kinase regulatory subunit beta [K02649]
PIK3R3 (100675496): phosphatidylinositol 3-kinase regulatory subunit gamma [K02649]
PRKCA (100665537): protein kinase C alpha type isoform X1 [K02677; EC 2.7.11.13]
RPS6 (100664539): 40S ribosomal protein S6 [K02991]
GSK3B (100675105): glycogen synthase kinase-3 beta isoform X2 [K03083; EC 2.7.11.26]
SOS2 (100656200): son of sevenless homolog 2 isoform X1 [K03099]
SOS1 (100657379): LOW QUALITY PROTEIN: son of sevenless homolog 1 [K03099]
EIF4E (100656498): translation initiation factor 4E [K03259]
EIF4E1B (100661113): translation initiation factor 4E [K03259]
EIF4E2 (100671209): translation initiation factor 4E [K03259]
EGF (100670137): LOW QUALITY PROTEIN: pro-epidermal growth factor [K04357]
EGFR (100659125): epidermal growth factor receptor isoform X1 [K04361; EC 2.7.10.1]
PDGFRA (100670735): platelet-derived growth factor receptor alpha isoform X1 [K04363; EC 2.7.10.1]
GRB2 (100655474): growth factor receptor-bound protein 2 [K04364]
BRAF (100664119): serine/threonine-protein kinase B-raf [K04365; EC 2.7.11.1]
RAF1 (100655727): RAF proto-oncogene serine/threonine-protein kinase isoform X1 [K04366; EC 2.7.11.1]
MAP2K1 (100667623): dual specificity mitogen-activated protein kinase kinase 1 [K04368; EC 2.7.12.2]
MAP2K2 (100657587): dual specificity mitogen-activated protein kinase kinase 2 [K04369; EC 2.7.12.2]
MAPK3 (100658240): mitogen-activated protein kinase 3 [K04371; EC 2.7.11.24]
MAPK1 (100665157): mitogen-activated protein kinase 1 [K04371; EC 2.7.11.24]
JAK2 (100676652): tyrosine-protein kinase JAK2 isoform X1 [K04447; EC 2.7.10.2]
AKT3 (100657536): RAC-gamma serine/threonine-protein kinase isoform X2 [K04456; EC 2.7.11.1]
AKT1 (100660187): RAC-alpha serine/threonine-protein kinase [K04456; EC 2.7.11.1]
AKT2 (100663184): RAC-beta serine/threonine-protein kinase isoform X1 [K04456; EC 2.7.11.1]
BCL2L1 (100655646): bcl-2-like protein 1 isoform X1 [K04570]
RPS6KB1 (100653946): ribosomal protein S6 kinase beta-1 isoform X1 [K04688; EC 2.7.11.1]
RPS6KB2 (100671034): ribosomal protein S6 kinase beta-2 isoform X1 [K04688; EC 2.7.11.1]
STAT3 (100669583): signal transducer and activator of transcription 3 isoform X2 [K04692]
IL6R (100664198): interleukin-6 receptor subunit alpha [K05055]
ERBB2 (100662583): receptor tyrosine-protein kinase erbB-2 isoform X2 [K05083; EC 2.7.10.1]
ERBB3 (100668973): LOW QUALITY PROTEIN: receptor tyrosine-protein kinase erbB-3 [K05084; EC 2.7.10.1]
IGF1R (100655087): insulin-like growth factor 1 receptor [K05087; EC 2.7.10.1]
PDGFRB (100671240): platelet-derived growth factor receptor beta isoform X1 [K05089; EC 2.7.10.1]
FGFR2 (100664128): fibroblast growth factor receptor 2 isoform X1 [K05093; EC 2.7.10.1]
FGFR3 (100674054): fibroblast growth factor receptor 3 isoform X1 [K05094; EC 2.7.10.1]
KDR (100656232): LOW QUALITY PROTEIN: vascular endothelial growth factor receptor 2 [K05098; EC 2.7.10.1]
MET (100656285): hepatocyte growth factor receptor isoform X1 [K05099; EC 2.7.10.1]
AXL (100654075): LOW QUALITY PROTEIN: tyrosine-protein kinase receptor UFO [K05115; EC 2.7.10.1]
IL6 (100660846): interleukin-6 [K05405]
VEGFA (100661392): vascular endothelial growth factor A [K05448]
PDGFD (100661451): platelet-derived growth factor D [K05450]
PDGFC (100672750): platelet-derived growth factor C [K05450]
NRG1 (100668360): pro-neuregulin-1, membrane-bound isoform isoform X1 [K05455]
NRG2 (100670957): LOW QUALITY PROTEIN: pro-neuregulin-2, membrane-bound isoform [K05456]
IGF1 (100664710): insulin-like growth factor I isoform X1 [K05459]
HGF (100665493): hepatocyte growth factor [K05460]
GAS6 (100657651): growth arrest-specific 6 [K05464]
SRC (100675475): proto-oncogene tyrosine-protein kinase Src [K05704; EC 2.7.10.2]
PLCG2 (100658990): 1-phosphatidylinositol 4,5-bisphosphate phosphodiesterase gamma-2 [K05859; EC 3.1.4.11]
SHC1 (100653766): SHC-transforming protein 1 isoform X2 [K06279]
MTOR (100660112): LOW QUALITY PROTEIN: serine/threonine-protein kinase mTOR [K07203; EC 2.7.11.1]
EIF4EBP1 (100665518): eukaryotic translation initiation factor 4E-binding protein 1 [K07205]
KRAS (100661512): GTPase KRas isoform X2 [K07827]
NRAS (100659051): GTPase NRas [K07828]
NF1 (100664100): LOW QUALITY PROTEIN: neurofibromin [K08052]
TGFA (100665332): protransforming growth factor alpha [K08774]
ARAF (100671404): serine/threonine-protein kinase A-Raf isoform X3 [K08845; EC 2.7.11.1]
FOXO3 (100657588): forkhead box protein O3 [K09408]
GAB1 (100669213): GRB2-associated-binding protein 1 isoform X2 [K09593]
JAK1 (100655548): tyrosine-protein kinase JAK1 [K11217; EC 2.7.10.2]
BCL2L11 (100659585): Bcl-2-like protein 11 [K16341]
PDGFB (100663544): platelet-derived growth factor subunit B isoform X2 [K17386]
SHC3 (100659669): SHC-transforming protein 3 [K17448]
SHC4 (100654827): SHC-transforming protein 4 [K17449]
FGF2 (100657533): fibroblast growth factor 2 [K18497]
PRKCB (100672078): LOW QUALITY PROTEIN: protein kinase C beta type [K19662; EC 2.7.11.13]
PRKCG (100671733): LOW QUALITY PROTEIN: protein kinase C gamma type [K19663; EC 2.7.11.13]

This pathway is EGFR tyrosine kinase inhibitor resistance - Loxodonta africana (African savanna elephant).
KEGG pathway lav01521
Class: Human Diseases > Drug resistance: antineoplastic
